Organism: Sporisorium scitamineum. Proteins placed by automatic annotation (unreviewed entries).

Sub-pathway: prephenate from chorismate
Step 1 of 1: chorismate mutase (EC 5.4.99.5). Genes: SSCI78300.1 (A0A0F7SDV8)
  chorismate = prephenate [RHEA:13897]

Pathway: prephenate biosynthesis (metabolic intermediate biosynthesis) in Sporisorium scitamineum.
